Pathway: Alanine, aspartate and glutamate metabolism - Planctobacterium marinum
KEGG pathway pmaw00250
Organism: Planctobacterium marinum (Prokaryotes > Bacteria > other Gammaproteobacteria > Planctobacterium)
Derived from the reference map by orthology, which does not show that the pathway is active here.
Only part of this genome's gene assignments is listed here.
Class: Metabolism > Amino acid metabolism

## Reactions
* L-Glutamate <=> Ammonia + 2-Oxoglutarate. L-Glutamate + NAD+ + H2O <=> 2-Oxoglutarate + Ammonia + NADH + H+ (R00243, EC 1.4.1.2). Catalysed by glutamate dehydrogenase: MACH26_19310.
* L-Glutamate <=> Ammonia + 2-Oxoglutarate. L-Glutamate + NADP+ + H2O <=> 2-Oxoglutarate + Ammonia + NADPH + H+ (R00248, EC 1.4.1.13, 1.4.1.4). Catalysed by glutamate dehydrogenase (NADP+): gdhA (MACH26_25760); glutamate synthase (NADPH) large chain: gltB (MACH26_07050); glutamate synthase (NADPH) small chain: gltD (MACH26_07040).
* L-Glutamine + 2-Oxoglutarate => L-Glutamate. 2 L-Glutamate + NADP+ <=> L-Glutamine + 2-Oxoglutarate + NADPH + H+ (R00114, EC 1.4.1.13). Catalysed by glutamate synthase (NADPH) large chain: gltB; glutamate synthase (NADPH) small chain: gltD.
* L-Glutamate => L-Glutamine. ATP + L-Glutamate + Ammonia <=> ADP + Orthophosphate + L-Glutamine (R00253, EC 6.3.1.2). Catalysed by glutamine synthetase: glnA (MACH26_06250).
* L-Glutamine => Ammonia + L-Glutamate. L-Glutamine + H2O <=> L-Glutamate + Ammonia (R00256, EC 3.5.1.2, 6.3.5.5). Catalysed by glutaminase: glsA (MACH26_18160); carbamoyl-phosphate synthase large subunit: carB (MACH26_15630); carbamoyl-phosphate synthase small subunit: carA (MACH26_15620).
* L-Glutamine => Carbamoyl phosphate. 2 ATP + L-Glutamine + HCO3- + H2O <=> 2 ADP + Orthophosphate + L-Glutamate + Carbamoyl phosphate (R00575, EC 6.3.5.5). Catalysed by carbamoyl-phosphate synthase large subunit: carB; carbamoyl-phosphate synthase small subunit: carA.
* L-Glutamine => D-Glucosamine 6-phosphate. L-Glutamine + D-Fructose 6-phosphate <=> L-Glutamate + D-Glucosamine 6-phosphate (R00768, EC 2.6.1.16). Catalysed by glutamine---fructose-6-phosphate transaminase (isomerizing): nagB (MACH26_31530), glmS (MACH26_41530).
* L-Glutamine => 5-Phosphoribosylamine. 5-Phosphoribosylamine + Diphosphate + L-Glutamate <=> L-Glutamine + 5-Phospho-alpha-D-ribose 1-diphosphate + H2O (R01072, EC 2.4.2.14). Catalysed by amidophosphoribosyltransferase: purF (MACH26_29340).
* (S)-1-Pyrroline-5-carboxylate <=> L-Glutamate. (S)-1-Pyrroline-5-carboxylate + NAD+ + 2 H2O <=> L-Glutamate + NADH + H+ (R00707, EC 1.2.1.88). Catalysed by RHH-type transcriptional regulator, proline utilization regulon repressor / proline dehydrogenase / delta 1-pyrroline-5-carboxylate dehydrogenase: putA (MACH26_39910).
* (S)-1-Pyrroline-5-carboxylate <=> L-Glutamate. (S)-1-Pyrroline-5-carboxylate + NADP+ + 2 H2O <=> L-Glutamate + NADPH + H+ (R00708, EC 1.2.1.88). Catalysed by RHH-type transcriptional regulator, proline utilization regulon repressor / proline dehydrogenase / delta 1-pyrroline-5-carboxylate dehydrogenase: putA.
* L-Alanine <=> Pyruvate. L-Alanine + 2-Oxoglutarate <=> Pyruvate + L-Glutamate (R00258, EC 2.6.1.2). Catalysed by alanine-synthesizing transaminase: MACH26_22720.
* Pyruvate => L-Alanine. L-Alanine + NAD+ + H2O <=> Pyruvate + Ammonia + NADH + H+ (R00396, EC 1.4.1.1). Catalysed by alanine dehydrogenase: ald (MACH26_21580).
* L-Alanine => Pyruvate. L-Alanine + Glyoxylate <=> Pyruvate + Glycine (R00369, EC 2.6.1.44). Catalysed by alanine-glyoxylate transaminase / serine-glyoxylate transaminase / serine-pyruvate transaminase: agxT (MACH26_24460).
* L-Aspartate <=> Oxaloacetate. L-Aspartate + 2-Oxoglutarate <=> Oxaloacetate + L-Glutamate (R00355, EC 2.6.1.1). Catalysed by aspartate aminotransferase: aspC (MACH26_15130).
* L-Aspartate => Oxaloacetate. L-Aspartate + H2O + Oxygen <=> Oxaloacetate + Ammonia + Hydrogen peroxide (R00357, EC 1.4.3.16). Catalysed by L-aspartate oxidase: MACH26_27410.
* L-Asparagine => L-Aspartate. L-Asparagine + H2O <=> L-Aspartate + Ammonia (R00485, EC 3.5.1.1). Catalysed by L-asparaginase: ansA (MACH26_15000).
* N-Acetyl-L-aspartate => L-Aspartate. N-Acetyl-L-aspartate + H2O <=> Acetate + L-Aspartate (R00488, EC 3.5.1.15). Catalysed by aspartoacylase: MACH26_02680.
* L-Aspartate <=> L-Asparagine. ATP + L-Aspartate + L-Glutamine + H2O <=> AMP + Diphosphate + L-Asparagine + L-Glutamate (R00578, EC 6.3.5.4). Catalysed by asparagine synthase (glutamine-hydrolysing): MACH26_29810, MACH26_31370.
* L-Aspartate => N6-(1,2-Dicarboxyethyl)-AMP. GTP + IMP + L-Aspartate <=> GDP + Orthophosphate + N6-(1,2-Dicarboxyethyl)-AMP (R01135, EC 6.3.4.4). Catalysed by adenylosuccinate synthase: purA (MACH26_01880).
* N6-(1,2-Dicarboxyethyl)-AMP => Fumarate. N6-(1,2-Dicarboxyethyl)-AMP <=> Fumarate + AMP (R01083, EC 4.3.2.2). Catalysed by adenylosuccinate lyase: purB (MACH26_16770).
* L-Aspartate => N-Carbamoyl-L-aspartate. Carbamoyl phosphate + L-Aspartate <=> Orthophosphate + N-Carbamoyl-L-aspartate (R01397, EC 2.1.3.2). Catalysed by aspartate carbamoyltransferase catalytic subunit: pyrB (MACH26_08460).
* L-Aspartate => N-(L-Arginino)succinate. ATP + L-Citrulline + L-Aspartate <=> AMP + Diphosphate + N-(L-Arginino)succinate (R01954, EC 6.3.4.5). Catalysed by argininosuccinate synthase: argG (MACH26_37470).
* N-(L-Arginino)succinate => Fumarate. N-(L-Arginino)succinate <=> Fumarate + L-Arginine (R01086, EC 4.3.2.1). Catalysed by argininosuccinate lyase / amino-acid N-acetyltransferase: argH (MACH26_37460).
